# Chlorocyclohexane and chlorobenzene degradation - Cedecea lapagei
KEGG pathway clap00361
Organism: Cedecea lapagei (Prokaryotes > Bacteria > Enterobacteria > Cedecea)
Derived from the reference map by orthology, which does not show that the pathway is active here.
Class: Metabolism > Xenobiotics biodegradation and metabolism

[Reactions]
* 2,5-Dichloro-carboxymethylenebut-2-en-4-olide => 2,5-Dichloro-4-oxohex-2-enedioate. 2,5-Dichloro-carboxymethylenebut-2-en-4-olide + H2O <=> 2,5-Dichloro-4-oxohex-2-enedioate (R06835, EC 3.1.1.45). Catalysed by carboxymethylenebutenolidase: clcD (NCTC11466_04398).
* Chloroacetic acid => Glycolate. Chloroacetic acid + H2O <=> Glycolate + Hydrochloric acid (R05287, EC 3.8.1.3). Catalysed by haloacetate dehalogenase: dehH1 (NCTC11466_02285).
* cis-2-Chloro-4-carboxymethylenebut-2-en-1,4-olide => 2-Chloromaleylacetate. cis-2-Chloro-4-carboxymethylenebut-2-en-1,4-olide + H2O <=> 2-Chloromaleylacetate (R05511, EC 3.1.1.45). Catalysed by carboxymethylenebutenolidase: clcD.
* trans-4-Carboxymethylenebut-2-en-4-olide => 2-Maleylacetate. trans-4-Carboxymethylenebut-2-en-4-olide + H2O <=> 2-Maleylacetate (R06838, EC 3.1.1.45). Catalysed by carboxymethylenebutenolidase: clcD.
* cis-4-Carboxymethylenebut-2-en-4-olide => 2-Maleylacetate. cis-4-Carboxymethylenebut-2-en-4-olide + H2O <=> 2-Maleylacetate (R03893, EC 3.1.1.45). Catalysed by carboxymethylenebutenolidase: clcD.
* Protoanemonin => cis-Acetylacrylate. Protoanemonin + H2O <=> cis-Acetylacrylate (R05510, EC 3.1.1.45). Catalysed by carboxymethylenebutenolidase: clcD.
* 2,3,5-Trichlorodienelactone => 2,3,5-Trichloromaleylacetate. 2,3,5-Trichlorodienelactone + H2O <=> 2,3,5-Trichloromaleylacetate (R09136, EC 3.1.1.45). Catalysed by carboxymethylenebutenolidase: clcD.
